One subsystem of Path2Models BMID000000141477, a genome-scale metabolic model of Tuber melanosporum (strain Mel28): 2 reactions and 1 gene.
The model assigns no subsystems; reactions are grouped by the KEGG pathway of their KEGG reaction, so a group may be only a fragment of its pathway. Arrows are two-way because the pipeline did not curate directions.

- H2O + MNXM7904 <-> N-acetyl-D-galactosamine + MNXM9325 in the intracellular. R07810_c (EC 3.2.1.52), encoded by GSTUM_00006876001.
- H2O + MNXM9280 <-> N-acetyl-D-galactosamine + MNXM9325 in the intracellular. R07809_c (EC 3.2.1.52), encoded by GSTUM_00006876001.

Subsystem: Glycosaminoglycan degradation